Glutamate metabolism in Andreprevotia chitinilytica DSM 18519
Subsystem of EMBL GEMs Andreprevotia chitinilytica DSM 18519, a genome-scale metabolic model of Andreprevotia chitinilytica DSM 18519. It holds 5 reactions and 6 genes.
The model file names no subsystems; reactions are grouped by the subsystem or pathway that their identifiers have in BiGG, VMH, KEGG or MetaCyc, so a group may be only a fragment of its pathway.

- L-Glutamine + H2O -> L-Glutamate + Ammonium in the periplasm. Glutaminase (EC 6.3.5.5), encoded by WP_035051850.1 or WP_035060931.1.
- ATP + L-Glutamate + Ammonium -> ADP + L-Glutamine + H+ + Phosphate in the cytosol. Glutamine synthetase (EC 6.3.1.2), encoded by WP_035060237.1.
- L-Glutamine + H2O -> L-Glutamate + Ammonium in the cytosol. Glutaminase (EC 6.3.5.5), encoded by WP_035060931.1.
- L-Glutamate + H2O + NAD+ -> 2-Oxoglutarate + H+ + NADH + Ammonium in the cytosol. Glutamate dehydrogenase  NAD (EC 1.4.1.4), encoded by WP_035058684.1.
- 2-Oxoglutarate + L-Glutamine + H+ + NADPH -> 2 L-Glutamate + NADP+ in the cytosol. Glutamate synthase (NADPH) (EC 1.4.1.13), encoded by WP_035060024.1 and WP_035060026.1.